L-tryptophan biosynthesis in Trichlorobacter lovleyi SZ

Class: Amino-acid biosynthesis. Proteins placed by automatic annotation (unreviewed entries).

Sub-pathway: L-tryptophan from chorismate
Step 1 of 5: anthranilate synthase (EC 4.1.3.27). Genes: trpE (Glov_2547, B3E6B4)
  chorismate + L-glutamine = anthranilate + pyruvate + L-glutamate + H(+) [RHEA:21732]
Step 4 of 5: indole-3-glycerol-phosphate synthase (EC 4.1.1.48). Genes: trpC (Glov_2484, B3E5V7)
  1-(2-carboxyphenylamino)-1-deoxy-D-ribulose 5-phosphate + H(+) = (1S,2R)-1-C-(indol-3-yl)glycerol 3-phosphate + CO2 + H2O [RHEA:23476]
Step 5 of 5: tryptophan synthase (EC 4.2.1.20). Genes: trpB (Glov_1211, B3E753), trpB (Glov_1213, B3E755), trpA (Glov_1238, B3E780)
  (1S,2R)-1-C-(indol-3-yl)glycerol 3-phosphate + L-serine = D-glyceraldehyde 3-phosphate + L-tryptophan + H2O [RHEA:10532]
